D-glycero-D-manno-heptose 7-phosphate biosynthesis in Helicobacter winghamensis

Class: Carbohydrate biosynthesis. Proteins placed by automatic annotation (unreviewed entries).

Sub-pathway: D-glycero-alpha-D-manno-heptose 7-phosphate and D-glycero-beta-D-manno-heptose 7-phosphate from sedoheptulose 7-phosphate
Step 1 of 1: D-sedoheptulose-7-phosphate isomerase (EC 5.3.1.28). Genes: gmhA (BCM31_05445, A0A2N3PH84), gmhA (BCM31_06580, A0A2N3PL12)
  2 D-sedoheptulose 7-phosphate = D-glycero-alpha-D-manno-heptose 7-phosphate + D-glycero-beta-D-manno-heptose 7-phosphate [RHEA:27489]
